AGORA2 Paeniclostridium sordellii W3026: Glycine, serine, alanine, and threonine metabolism
Organism: Paeniclostridium sordellii W3026
11 reactions and 11 genes.
Reactions are grouped by the subsystem they have in other AGORA2 strains.

1. aspartate-semialdehyde dehydrogenase (ASAD), EC 1.2.1.11
   L-Aspartate 4-semialdehyde + NADP+ + phosphate ⇌ 4-Phospho-L-aspartate + H+ + NADPH  (cytoplasm)
   Genes: Paeniclostridium_sordellii_W3026__.RAST.CDS.1911

2. aspartate kinase (ASPK), EC 2.7.2.4
   L-aspartate + ATP ⇌ 4-Phospho-L-aspartate + ADP  (cytoplasm)
   Genes: Paeniclostridium_sordellii_W3026__.RAST.CDS.2039

3. Phosphoserine Phosphatase (L-Serine) (PSP_L), EC 3.1.3.3
   H2O + O-Phospho-L-serine → phosphate + L-serine  (cytoplasm)
   Genes: Paeniclostridium_sordellii_W3026__.RAST.CDS.3412

4. Glycine Hydroxymethyltransferase, Reversible (GHMT2r), EC 2.1.2.1
   L-serine + 5,6,7,8-Tetrahydrofolate ⇌ Glycine + H2O + 5,10-Methylenetetrahydrofolate  (cytoplasm)
   Genes: Paeniclostridium_sordellii_W3026__.RAST.CDS.3108

5. glycine-cleavage complex (GCCa), EC 1.4.4.2
   Glycine + H+ + Lipoylprotein → S-Aminomethyldihydrolipoylprotein + CO2  (cytoplasm)
   Genes: Paeniclostridium_sordellii_W3026__.RAST.CDS.1796 or Paeniclostridium_sordellii_W3026__.RAST.CDS.1797

6. glycine cleavage complex (GCCb), EC 2.1.2.10
   S-Aminomethyldihydrolipoylprotein + 5,6,7,8-Tetrahydrofolate → Dihydrolipolprotein + 5,10-Methylenetetrahydrofolate + Ammonium  (cytoplasm)
   Genes: Paeniclostridium_sordellii_W3026__.RAST.CDS.3177 and unknown gene

7. glycine-cleavage complex (GCCc), EC 1.8.1.4
   Dihydrolipolprotein + NAD+ → H+ + Lipoylprotein + NADH  (cytoplasm)
   Genes: Paeniclostridium_sordellii_W3026__.RAST.CDS.3183 or (unknown gene and Paeniclostridium_sordellii_W3026__.RAST.CDS.3177) or (Paeniclostridium_sordellii_W3026__.RAST.CDS.1796 and Paeniclostridium_sordellii_W3026__.RAST.CDS.3177 and Paeniclostridium_sordellii_W3026__.RAST.CDS.1797)

8. glycine C-acetyltransferase (GLYAT), EC 2.3.1.29
   Acetyl-CoA + Glycine ⇌ L-2-amino-3-oxobutanoic acid + CoA  (cytoplasm)
   Genes: Paeniclostridium_sordellii_W3026__.RAST.CDS.3323

9. L-threonine dehydrogenase (THRD), EC 1.1.1.103
   NAD+ + L-threonine → L-2-amino-3-oxobutanoic acid + H+ + NADH  (cytoplasm)
   Genes: Paeniclostridium_sordellii_W3026__.RAST.CDS.3324

10. L-Threonine Deaminase (THRD_L), EC 4.3.1.19
   L-threonine → 2-Oxobutanoate + Ammonium  (cytoplasm)
   Genes: Paeniclostridium_sordellii_W3026__.RAST.CDS.2529

11. 2-Oxobutanoate Dehydrogenase, Cytosolic (OBDHc)
   2-Oxobutanoate + CoA + NAD+ → CO2 + NADH + Propanoyl-CoA  (cytoplasm)